One subsystem of Gut microbiome atlas model msp_0111, a genome-scale metabolic model of Faecalimonas umbilicata (metagenomic species pangenome msp_0111): 3 reactions.
The model file names no subsystems; reactions are grouped by the subsystem or pathway that their identifiers have in BiGG, VMH, KEGG or MetaCyc, so a group may be only a fragment of its pathway.

1. L-Glutamate racemase, EC 5.1.1.3
   L-Glutamate <=> D-Glutamate  (cytosol)

2. UDP-N-acetylmuramoyl-L-alanine:D-glutamate ligase(ADP-forming), EC 6.3.2.9
   ATP + D-Glutamate + UDP-N-acetylmuramoyl-L-alanine => ADP + Phosphate + H+ + UDP-N-acetylmuramoyl-L-alanyl-D-glutamate  (cytosol)

3. UDP-N-acetylmuramate:L-alanine ligase (ADP-forming), EC 6.3.2.8
   ATP + L-Alanine + UDP-MurNAc => ADP + Phosphate + H+ + UDP-N-acetylmuramoyl-L-alanine  (cytosol)

Subsystem: D-Glutamine and D-glutamate metabolism